L-tryptophan biosynthesis in Salipaludibacillus neizhouensis

Class: Amino-acid biosynthesis. Proteins placed by automatic annotation (unreviewed entries).

Sub-pathway: L-tryptophan from chorismate
Step 1 of 5: anthranilate synthase (EC 4.1.3.27). Genes: trpE (CR203_09550, A0A3A9KIR8)
  chorismate + L-glutamine = anthranilate + pyruvate + L-glutamate + H(+) [RHEA:21732]
Step 2 of 5: anthranilate phosphoribosyltransferase (EC 2.4.2.18). Genes: trpD (CR203_09545, A0A3A9K389)
  N-(5-phospho-beta-D-ribosyl)anthranilate + diphosphate = 5-phospho-alpha-D-ribose 1-diphosphate + anthranilate [RHEA:11768]
Step 4 of 5: indole-3-glycerol-phosphate synthase (EC 4.1.1.48). Genes: trpC (CR203_09540, A0A3A9KD73)
  1-(2-carboxyphenylamino)-1-deoxy-D-ribulose 5-phosphate + H(+) = (1S,2R)-1-C-(indol-3-yl)glycerol 3-phosphate + CO2 + H2O [RHEA:23476]
Step 5 of 5: tryptophan synthase (EC 4.2.1.20). Genes: trpB (CR203_19340, A0A3A9JYS2), trpA (CR203_09530, A0A3A9KAT6)
  (1S,2R)-1-C-(indol-3-yl)glycerol 3-phosphate + L-serine = D-glyceraldehyde 3-phosphate + L-tryptophan + H2O [RHEA:10532]
Step 5 of 5: tryptophan synthase (EC 4.2.1.20); phosphoribosylanthranilate isomerase (EC 5.3.1.24). Genes: trpB (CR203_09535, A0A3A9KAJ7)
  (1S,2R)-1-C-(indol-3-yl)glycerol 3-phosphate + L-serine = D-glyceraldehyde 3-phosphate + L-tryptophan + H2O [RHEA:10532]
  N-(5-phospho-beta-D-ribosyl)anthranilate = 1-(2-carboxyphenylamino)-1-deoxy-D-ribulose 5-phosphate [RHEA:21540]
